Pyruvate fermentation to lactate in Coffea canephora

Class: Fermentation. Proteins placed by automatic annotation (unreviewed entries).

Sub-pathway: (S)-lactate from pyruvate
Step 1 of 1: L-lactate dehydrogenase (EC 1.1.1.27). Genes: GSCOC_T00030439001 (A0A068UNP1), GSCOC_T00030441001 (A0A068UQP5)
  (S)-lactate + NAD(+) = pyruvate + NADH + H(+) [RHEA:23444]
